Tetrahydrofolate biosynthesis in Aureimonas phyllosphaerae

Class: Cofactor biosynthesis. Proteins placed by automatic annotation (unreviewed entries).

Sub-pathway: 7,8-dihydrofolate from 2-amino-4-hydroxy-6-hydroxymethyl-7,8-dihydropteridine diphosphate and 4-aminobenzoate
Step 1 of 2: dihydropteroate synthase (EC 2.5.1.15). Genes: GGR05_001341 (A0A7W6BNH8)
  (7,8-dihydropterin-6-yl)methyl diphosphate + 4-aminobenzoate = 7,8-dihydropteroate + diphosphate [RHEA:19949]
Step 2 of 2: tetrahydrofolate synthase (EC 6.3.2.17). Genes: GGR05_003590 (A0A7W6FVL7)
  (6S)-5,6,7,8-tetrahydrofolyl-(gamma-L-Glu)(n) + L-glutamate + ATP = (6S)-5,6,7,8-tetrahydrofolyl-(gamma-L-Glu)(n+1) + ADP + phosphate + H(+) [RHEA:10580]

Sub-pathway: 5,6,7,8-tetrahydrofolate from 7,8-dihydrofolate
Step 1 of 1: dihydrofolate reductase (EC 1.5.1.3). Genes: GGR05_002753 (A0A7W6FUU4)
  (6S)-5,6,7,8-tetrahydrofolate + NADP(+) = 7,8-dihydrofolate + NADPH + H(+) [RHEA:15009]

Not placed at a step:
Other members. Genes: GGR05_001342 (A0A7W6BSH4)
